A KEGG organism pathway
Organism: Aneurinibacillus sp. XH2 (Prokaryotes > Bacteria > Bacilli > Aneurinibacillus)
Projected from a reference pathway through KEGG orthologs, so not all of it need apply to this organism.

Reaction sequence 1
1) Pyruvate => (S)-2-Acetolactate. (S)-2-Acetolactate + CO2 <=> 2 Pyruvate (R00226, EC 2.2.1.6). Catalysed by acetolactate synthase I/II/III large subunit: ACH33_03540, ACH33_04635; acetolactate synthase I/III small subunit: ACH33_03545.
2) (S)-2-Acetolactate <=> 3-Hydroxy-3-methyl-2-oxobutanoic acid (R05071, EC 1.1.1.86). Catalysed by ketol-acid reductoisomerase: ACH33_03550.
3) 3-Hydroxy-3-methyl-2-oxobutanoic acid <=> (R)-2,3-Dihydroxy-3-methylbutanoate. (R)-2,3-Dihydroxy-3-methylbutanoate + NADP+ <=> 3-Hydroxy-3-methyl-2-oxobutanoic acid + NADPH + H+ (R04440, EC 1.1.1.86). Catalysed by ketol-acid reductoisomerase: ACH33_03550.
- Alternative to steps 2-3: (S)-2-Acetolactate => (R)-2,3-Dihydroxy-3-methylbutanoate. (R)-2,3-Dihydroxy-3-methylbutanoate + NADP+ <=> (S)-2-Acetolactate + NADPH + H+ (R04439, EC 1.1.1.86). Catalysed by ketol-acid reductoisomerase: ACH33_03550.
4) (R)-2,3-Dihydroxy-3-methylbutanoate => 3-Methyl-2-oxobutanoic acid. (R)-2,3-Dihydroxy-3-methylbutanoate <=> 3-Methyl-2-oxobutanoic acid + H2O (R04441, EC 4.2.1.9). Catalysed by dihydroxy-acid dehydratase: ACH33_14165.
5) 3-Methyl-2-oxobutanoic acid => L-Valine. L-Valine + 2-Oxoglutarate <=> 3-Methyl-2-oxobutanoic acid + L-Glutamate (R01214, EC 2.6.1.42). Catalysed by branched-chain amino acid aminotransferase: ACH33_11580, ACH33_04265.
6) New starting compound: 2-Oxobutanoate => (S)-2-Aceto-2-hydroxybutanoate. Pyruvate + 2-Oxobutanoate <=> (S)-2-Aceto-2-hydroxybutanoate + CO2 (R08648, EC 2.2.1.6). Catalysed by acetolactate synthase I/II/III large subunit: ACH33_03540, ACH33_04635; acetolactate synthase I/III small subunit: ACH33_03545.
7) (S)-2-Aceto-2-hydroxybutanoate <=> (R)-3-Hydroxy-3-methyl-2-oxopentanoate (R05069, EC 1.1.1.86). Catalysed by ketol-acid reductoisomerase: ACH33_03550.
8) (R)-3-Hydroxy-3-methyl-2-oxopentanoate <=> (R)-2,3-Dihydroxy-3-methylpentanoate. (R)-2,3-Dihydroxy-3-methylpentanoate + NADP+ <=> (R)-3-Hydroxy-3-methyl-2-oxopentanoate + NADPH + H+ (R05068, EC 1.1.1.86). Catalysed by ketol-acid reductoisomerase: ACH33_03550.
9) (R)-2,3-Dihydroxy-3-methylpentanoate => (S)-3-Methyl-2-oxopentanoic acid. (R)-2,3-Dihydroxy-3-methylpentanoate <=> (S)-3-Methyl-2-oxopentanoic acid + H2O (R05070, EC 4.2.1.9). Catalysed by dihydroxy-acid dehydratase: ACH33_14165.
10) (S)-3-Methyl-2-oxopentanoic acid => L-Isoleucine. L-Isoleucine + 2-Oxoglutarate <=> (S)-3-Methyl-2-oxopentanoic acid + L-Glutamate (R02199, EC 2.6.1.42). Catalysed by branched-chain amino acid aminotransferase: ACH33_11580, ACH33_04265.

Reaction sequence 2
1) 3-Methyl-2-oxobutanoic acid + Acetyl-CoA => alpha-Isopropylmalate. alpha-Isopropylmalate + CoA <=> Acetyl-CoA + 3-Methyl-2-oxobutanoic acid + H2O (R01213, EC 2.3.3.13). Catalysed by 2-isopropylmalate synthase: ACH33_03555, ACH33_14300.
2) alpha-Isopropylmalate <=> (2R,3S)-3-Isopropylmalate. alpha-Isopropylmalate <=> 2-Isopropylmaleate + H2O (R03968, EC 4.2.1.33). Catalysed by 3-isopropylmalate/(R)-2-methylmalate dehydratase large subunit: ACH33_10650; 3-isopropylmalate/(R)-2-methylmalate dehydratase small subunit: ACH33_10655. Then: (2R,3S)-3-Isopropylmalate <=> 2-Isopropylmaleate + H2O (R04001, EC 4.2.1.33). Catalysed by 3-isopropylmalate/(R)-2-methylmalate dehydratase large subunit: ACH33_10650; 3-isopropylmalate/(R)-2-methylmalate dehydratase small subunit: ACH33_10655.
3) (2R,3S)-3-Isopropylmalate => 4-Methyl-2-oxopentanoate. (2R,3S)-3-Isopropylmalate + NAD+ <=> (2S)-2-Isopropyl-3-oxosuccinate + NADH + H+ (R04426, EC 1.1.1.85). Catalysed by 3-isopropylmalate dehydrogenase: ACH33_03560. Then: 4-Methyl-2-oxopentanoate + CO2 <=> (2S)-2-Isopropyl-3-oxosuccinate (R01652). Non-enzymatic.

Reaction sequence 3 (genes listed for only part of it)
1) Pyruvate => (R)-2-Methylmalate. Reaction R07399. No gene is listed for this step.
2) (R)-2-Methylmalate => 2-Methylmaleate. (R)-2-Methylmalate <=> 2-Methylmaleate + H2O (R03896, EC 4.2.1.35). Catalysed by 3-isopropylmalate/(R)-2-methylmalate dehydratase large subunit: ACH33_10650; 3-isopropylmalate/(R)-2-methylmalate dehydratase small subunit: ACH33_10655.
3) 2-Methylmaleate => D-erythro-3-Methylmalate. 2-Methylmaleate + H2O <=> D-erythro-3-Methylmalate (R03898, EC 4.2.1.35). Catalysed by 3-isopropylmalate/(R)-2-methylmalate dehydratase large subunit: ACH33_10650; 3-isopropylmalate/(R)-2-methylmalate dehydratase small subunit: ACH33_10655.
4) D-erythro-3-Methylmalate => 2-Oxobutanoate. 2-Oxobutanoate + CO2 + NADH + H+ <=> D-erythro-3-Methylmalate + NAD+ (R00994, EC 1.1.1.85). Catalysed by 3-isopropylmalate dehydrogenase: ACH33_03560.

Further reactions
- L-Threonine => 2-Oxobutanoate. L-Threonine <=> 2-Oxobutanoate + Ammonia (R00996, EC 4.3.1.19). Catalysed by threonine dehydratase: ACH33_06075, ACH33_10440.
- 3-Methyl-2-oxobutanoic acid => L-Valine. L-Valine + H2O + NAD+ <=> 3-Methyl-2-oxobutanoic acid + Ammonia + NADH + H+ (R01434, EC 1.4.1.9). Catalysed by leucine dehydrogenase: ACH33_13030.
- (S)-3-Methyl-2-oxopentanoic acid => L-Isoleucine. L-Isoleucine + NAD+ + H2O <=> (S)-3-Methyl-2-oxopentanoic acid + Ammonia + NADH + H+ (R02196, EC 1.4.1.9). Catalysed by leucine dehydrogenase: ACH33_13030.
- L-Leucine <=> 4-Methyl-2-oxopentanoate. L-Leucine + H2O + NAD+ <=> 4-Methyl-2-oxopentanoate + Ammonia + NADH + H+ (R01088, EC 1.4.1.9). Catalysed by leucine dehydrogenase: ACH33_13030.
- L-Leucine <=> 4-Methyl-2-oxopentanoate. L-Leucine + 2-Oxoglutarate <=> 4-Methyl-2-oxopentanoate + L-Glutamate (R01090, EC 2.6.1.42). Catalysed by branched-chain amino acid aminotransferase: ACH33_11580, ACH33_04265.

Name of this pathway: Valine, leucine and isoleucine biosynthesis - Aneurinibacillus sp. XH2
KEGG pathway anx00290
Class: Metabolism > Amino acid metabolism

Modules complete in this genome
- Valine/isoleucine biosynthesis, pyruvate => valine / 2-oxobutanoate => isoleucine (M00019)
- Isoleucine biosynthesis, threonine => 2-oxobutanoate => isoleucine (M00570)
- Leucine biosynthesis, 2-oxoisovalerate => 2-oxoisocaproate (M00432)
